# Thiamine metabolism - Photobacterium sp. CCB-ST2H9
KEGG pathway phot00730
Organism: Photobacterium sp. CCB-ST2H9 (Prokaryotes > Bacteria > other Gammaproteobacteria > Photobacterium)
Projected from a reference pathway through KEGG orthologs, so not all of it need apply to this organism.
Only part of this genome's gene assignments is listed here.
Class: Metabolism > Metabolism of cofactors and vitamins

## Thiamine biosynthesis, prokaryotes, AIR (+ DXP/tyrosine) => TMP/TPP (module M00127, complete in this genome)
Step 1: Sulfur-carrier protein => Adenylyl-[sulfur-carrier protein]. Reaction R07459.
Step 2: Adenylyl-[sulfur-carrier protein] => Thiocarboxy-[sulfur-carrier protein]. [Enzyme]-S-sulfanylcysteine + Adenylyl-[sulfur-carrier protein] + Reduced acceptor <=> AMP + Thiocarboxy-[sulfur-carrier protein] + [Enzyme]-cysteine + Acceptor (R07461, EC 2.8.1.4). Catalysed by tRNA uracil 4-sulfurtransferase: thiI (L4174_003935).
Step 3: New starting compound: L-Tyrosine => Iminoglycine. L-Tyrosine + S-Adenosyl-L-methionine + Reduced acceptor <=> Iminoglycine + 4-Cresol + 5'-Deoxyadenosine + L-Methionine + Acceptor (R10246, EC 4.1.99.19). Catalysed by 2-iminoacetate synthase: thiH (L4174_016145).
Step 4: 1-Deoxy-D-xylulose 5-phosphate + Iminoglycine + Thiocarboxy-[sulfur-carrier protein] => 2-[(2R,5Z)-2-Carboxy-4-methylthiazol-5(2H)-ylidene]ethyl phosphate. 1-Deoxy-D-xylulose 5-phosphate + Iminoglycine + Thiocarboxy-[sulfur-carrier protein] <=> 2-[(2R,5Z)-2-Carboxy-4-methylthiazol-5(2H)-ylidene]ethyl phosphate + Sulfur-carrier protein + 2 H2O (R10247, EC 2.8.1.10). Catalysed by thiazole synthase: L4174_016150.
Step 5: 2-[(2R,5Z)-2-Carboxy-4-methylthiazol-5(2H)-ylidene]ethyl phosphate => 2-(2-Carboxy-4-methylthiazol-5-yl)ethyl phosphate. Reaction R09977.
Step 6: New starting compound: Aminoimidazole ribotide => 4-Amino-2-methyl-5-(phosphooxymethyl)pyrimidine. Aminoimidazole ribotide + S-Adenosyl-L-methionine <=> 4-Amino-2-methyl-5-(phosphooxymethyl)pyrimidine + 5'-Deoxyadenosine + L-Methionine + Formate + CO (R03472, EC 4.1.99.17). Catalysed by phosphomethylpyrimidine synthase: thiC (L4174_016170).
Step 7: 4-Amino-2-methyl-5-(phosphooxymethyl)pyrimidine => 4-Amino-5-hydroxymethyl-2-methylpyrimidine diphosphate. ATP + 4-Amino-2-methyl-5-(phosphooxymethyl)pyrimidine <=> ADP + 4-Amino-5-hydroxymethyl-2-methylpyrimidine diphosphate (R04509, EC 2.7.4.7). Catalysed by hydroxymethylpyrimidine/phosphomethylpyrimidine kinase: thiD (L4174_019435).
Step 8: 4-Amino-5-hydroxymethyl-2-methylpyrimidine diphosphate + 2-(2-Carboxy-4-methylthiazol-5-yl)ethyl phosphate => Thiamin monophosphate. 4-Amino-5-hydroxymethyl-2-methylpyrimidine diphosphate + 2-(2-Carboxy-4-methylthiazol-5-yl)ethyl phosphate <=> Thiamin monophosphate + Diphosphate + CO2 (R10712, EC 2.5.1.3). Catalysed by thiamine-phosphate pyrophosphorylase: thiE (L4174_016165).
Step 9: Thiamin monophosphate => Thiamin diphosphate. ATP + Thiamin monophosphate <=> ADP + Thiamin diphosphate (R00617, EC 2.7.4.16). Catalysed by thiamine-monophosphate kinase: thiL (L4174_012345).

## Thiamine salvage pathway, HMP/HET => TMP (module M00899, partly present)
Step 1: 5-(2-Hydroxyethyl)-4-methylthiazole => 4-Methyl-5-(2-phosphooxyethyl)thiazole. Reaction R04448.
Step 2: New starting compound: 4-Amino-5-hydroxymethyl-2-methylpyrimidine => 4-Amino-2-methyl-5-(phosphooxymethyl)pyrimidine. ATP + 4-Amino-5-hydroxymethyl-2-methylpyrimidine <=> ADP + 4-Amino-2-methyl-5-(phosphooxymethyl)pyrimidine (R03471, EC 2.7.1.49). Catalysed by hydroxymethylpyrimidine/phosphomethylpyrimidine kinase: thiD.
Step 3: 4-Amino-2-methyl-5-(phosphooxymethyl)pyrimidine => 4-Amino-5-hydroxymethyl-2-methylpyrimidine diphosphate. Reaction R04509 (thiD), as in step 7 of module M00127.
Step 4: 4-Amino-5-hydroxymethyl-2-methylpyrimidine diphosphate + 4-Methyl-5-(2-phosphooxyethyl)thiazole => Thiamin monophosphate. 4-Amino-5-hydroxymethyl-2-methylpyrimidine diphosphate + 4-Methyl-5-(2-phosphooxyethyl)thiazole <=> Diphosphate + Thiamin monophosphate (R03223, EC 2.5.1.3). Catalysed by thiamine-phosphate pyrophosphorylase: thiE.

## Further reactions
* Thiamin monophosphate => Thiamine. Thiamin monophosphate + H2O <=> Thiamine + Orthophosphate (R02135, EC 3.1.3.100). Catalysed by ribosome biogenesis GTPase / thiamine phosphate phosphatase: rsgA (L4174_000855), rsgA (L4174_008470), rsgA (L4174_015210).
* Thiamin diphosphate => Thiamin monophosphate. Thiamin diphosphate + H2O <=> Thiamin monophosphate + Orthophosphate (R00615, EC 3.6.1.-). Catalysed by ribosome biogenesis GTPase / thiamine phosphate phosphatase: rsgA.
* Thiamin diphosphate => Thiamin triphosphate. Thiamin diphosphate + ADP <=> Thiamin triphosphate + AMP (R11319, EC 2.7.4.3). Catalysed by adenylate kinase: adk (L4174_005180).
* D-Glyceraldehyde 3-phosphate + Pyruvate => 1-Deoxy-D-xylulose 5-phosphate. Pyruvate + D-Glyceraldehyde 3-phosphate <=> 1-Deoxy-D-xylulose 5-phosphate + CO2 (R05636, EC 2.2.1.7). Catalysed by 1-deoxy-D-xylulose-5-phosphate synthase: dxs (L4174_003910).

## Modules complete in this genome
* Thiamine biosynthesis, prokaryotes, AIR (+ DXP/tyrosine) => TMP/TPP (M00127)
